# Cellular respiration > pyruvate oxidation > mitochondrial pyruvate dehydrogenase complex > component E1 heterodimer

Organism: Aquilegia oxysepala
Source: MapMan bin assignment (PLAZA 5.0)

Cellular respiration > pyruvate oxidation > mitochondrial pyruvate dehydrogenase complex > component E1 heterodimer > subunit alpha (1):
Aqoxy3G00869

Cellular respiration > pyruvate oxidation > mitochondrial pyruvate dehydrogenase complex > component E1 heterodimer > subunit beta (2):
Aqoxy5G03225, Aqoxy5G03224

Identifier: 2.2.1.1
Parent bin: Cellular respiration > pyruvate oxidation > mitochondrial pyruvate dehydrogenase complex
Child terms with annotated genes: Cellular respiration > pyruvate oxidation > mitochondrial pyruvate dehydrogenase complex > component E1 heterodimer > subunit alpha (1); Cellular respiration > pyruvate oxidation > mitochondrial pyruvate dehydrogenase complex > component E1 heterodimer > subunit beta (2)
